Teichoic acid biosynthesis - Xanthomonas hyacinthi
KEGG pathway xhy00552
Organism: Xanthomonas hyacinthi (Prokaryotes > Bacteria > other Gammaproteobacteria > Xanthomonas)
Derived from the reference map by orthology, which does not show that the pathway is active here.
Only part of this genome's gene assignments is listed here.
Class: Metabolism > Glycan biosynthesis and metabolism

[Reactions]
- di-trans,poly-cis-Undecaprenyl diphosphate => di-trans,poly-cis-Undecaprenyl phosphate. di-trans,poly-cis-Undecaprenyl diphosphate + H2O <=> di-trans,poly-cis-Undecaprenyl phosphate + Orthophosphate (R05627, EC 3.6.1.27). Catalysed by undecaprenyl-diphosphatase: FZ025_09140; undecaprenyl-diphosphatase: FZ025_04135.
